FAD biosynthesis in Paraburkholderia fynbosensis

Class: Cofactor biosynthesis. Proteins placed by automatic annotation (unreviewed entries).

Sub-pathway: FAD from FMN
Step 1 of 1: FAD synthase (EC 2.7.7.2); riboflavin kinase (EC 2.7.1.26). Genes: ribF (LMG27177_00942, A0A6J5FL18)
  FMN + ATP + H(+) = FAD + diphosphate [RHEA:17237]
  riboflavin + ATP = FMN + ADP + H(+) [RHEA:14357]
